Organism: Chunga burmeisteri. Proteins placed by automatic annotation (unreviewed entries).

Sub-pathway: phosphatidylcholine from phosphocholine
Step 1 of 2: choline-phosphate cytidylyltransferase (EC 2.7.7.15). Genes: Pcyt1b (CHUBUR_R12829, A0A7K5GE07), Pcyt1a (CHUBUR_R05126, A0A7K5GTT3)
  phosphocholine + CTP + H(+) = CDP-choline + diphosphate [RHEA:18997]

Not placed at a step:
Member. Genes: Pemt (CHUBUR_R12472, A0A7K5GQD6)
  1,2-di-(9Z-octadecenoyl)-sn-glycero-3-phosphoethanolamine + S-adenosyl-L-methionine = 1,2-di-(9Z-octadecenoyl)-sn-glycero-3-phospho-N-methylethanolamine + S-adenosyl-L-homocysteine + H(+) [RHEA:70619]
  1,2-di-(9Z,12Z-octadecadienoyl)-sn-glycero-3-phospho-N,N-dimethylethanolamine + S-adenosyl-L-methionine = 1,2-di-(9Z,12Z-octadecadienoyl)-sn-glycero-3-phosphocholine + S-adenosyl-L-homocysteine + H(+) [RHEA:70747]
  1,2-di-(9Z,12Z-octadecadienoyl)-sn-glycero-3-phosphoethanolamine + S-adenosyl-L-methionine = 1,2-di-(9Z,12Z-octadecadienoyl)-sn-glycero-3-phospho-N-methylethanolamine + S-adenosyl-L-homocysteine + H(+) [RHEA:70739]
  1-hexadecanoyl-2-(4Z,7Z,10Z,13Z,16Z,19Z-docosahexaenoyl)-sn-glycero-3-phosphoethanolamine + S-adenosyl-L-methionine = 1-hexadecanoyl-2-(4Z,7Z,10Z,13Z,16Z,19Z-docosahexaenoyl)-sn-glycero-3-phospho-N-methylethanolamine + S-adenosyl-L-homocysteine + H(+) [RHEA:70763]
  1,2-di-(9Z,12Z,15Z-octadecatrienoyl)-sn-glycero-3-phospho-N,N-dimethylethanolamine + S-adenosyl-L-methionine = 1,2-di-(9Z,12Z,15Z-octadecatrienoyl)-sn-glycero-3-phosphocholine + S-adenosyl-L-homocysteine + H(+) [RHEA:70759]
  1-hexadecanoyl-2-(4Z,7Z,10Z,13Z,16Z,19Z-docosahexaenoyl)-sn-glycero-3-phospho-N-methylethanolamine + S-adenosyl-L-methionine = 1-hexadecanoyl-2-(4Z,7Z,10Z,13Z,16Z,19Z-docosahexaenoyl)-sn-glycero-3-phospho-N,N-dimethylethanolamine + S-adenosyl-L-homocysteine + H(+) [RHEA:70767]
  1,2-di-(9Z,12Z,15Z-octadecatrienoyl)-sn-glycero-3-phospho-N-methylethanolamine + S-adenosyl-L-methionine = 1,2-di-(9Z,12Z,15Z-octadecatrienoyl)-sn-glycero-3-phospho-N,N-dimethylethanolamine + S-adenosyl-L-homocysteine + H(+) [RHEA:70755]
  1-hexadecanoyl-2-(4Z,7Z,10Z,13Z,16Z,19Z-docosahexaenoyl)-sn-glycero-3-phospho-N,N-dimethylethanolamine + S-adenosyl-L-methionine = 1-hexadecanoyl-2-(4Z,7Z,10Z,13Z,16Z,19Z-docosahexaenoyl)-sn-glycero-3-phosphocholine + S-adenosyl-L-homocysteine + H(+) [RHEA:70771]
  1,2-di-(9Z,12Z-octadecadienoyl)-sn-glycero-3-phospho-N-methylethanolamine + S-adenosyl-L-methionine = 1,2-di-(9Z,12Z-octadecadienoyl)-sn-glycero-3-phospho-N,N-dimethylethanolamine + S-adenosyl-L-homocysteine + H(+) [RHEA:70743]
  1,2-di-(9Z-octadecenoyl)-sn-glycero-3-phospho-N-methylethanolamine + S-adenosyl-L-methionine = 1,2-di-(9Z-octadecenoyl)-sn-glycero-3-phospho-N,N-dimethylethanolamine + S-adenosyl-L-homocysteine + H(+) [RHEA:46112]
  1,2-di-(9Z-octadecenoyl)-sn-glycero-3-phospho-N,N-dimethylethanolamine + S-adenosyl-L-methionine = 1,2-di-(9Z-octadecenoyl)-sn-glycero-3-phosphocholine + S-adenosyl-L-homocysteine + H(+) [RHEA:70623]
  1,2-di-(9Z,12Z,15Z-octadecatrienoyl)-sn-glycero-3-phosphoethanolamine + S-adenosyl-L-methionine = 1,2-di-(9Z,12Z,15Z-octadecatrienoyl)-sn-glycero-3-phospho-N-methylethanolamine + S-adenosyl-L-homocysteine + H(+) [RHEA:70751]

Pathway: phosphatidylcholine biosynthesis (phospholipid metabolism) in Chunga burmeisteri.
